A KEGG organism pathway
Organism: Hemicordylus capensis (graceful crag lizard) (Eukaryotes > Animals > Reptiles > Squamata)
Genes are placed on KEGG's reference pathway by orthology. The organism may not use every step.

Interactions and regulation (reference wiring, genes placed by orthology):
* Key: -> activation, -| inhibition, => induced expression, =| repressed expression, --- binding, -+- dissociation, ..> indirect effect, -/- lost interaction, ... state change.
* LAMB4 group (LAMB4, LAMA1, LAMA2, LAMA3, LAMA5, LAMA4, LAMB1, LAMB2, LAMB3, LAMC1, LAMC2, 128347072 [LAMB2]) -> the complex of ITGB1 + ITGA3
* VCAM1 -> the complex of ITGA9 + ITGB1
* FN1 -> the complex of ITGB1 + ITGA5
* FN1 -> the complex of ITGAV + ITGB1
* COL1A1 group (COL1A1, COL1A2, COL2A1, COL4A6, COL4A5, COL4A2, COL4A1, COL4A4, COL4A3, COL6A3, COL6A2, COL6A1, COL9A3, COL9A2, COL9A1, 128331672 [COL6A], 128331673 [COL6A], 128331674 [COL6A], 128324215 [COL9A]) -> the complex of ITGB1 + ITGA1
* LAMB4 group -> the complex of ITGB1 + ITGA1
* COL1A1 group -> the complex of ITGA2 + ITGB1
* LAMB4 group -> the complex of ITGA2 + ITGB1
* CHAD -> the complex of ITGA2 + ITGB1
* RELN -> the complex of ITGB1 + ITGA3
* THBS3 group (THBS3, COMP, THBS2, THBS4, THBS1) -> the complex of ITGB1 + ITGA3
* LAMB4 group -> the complex of ITGB1 + ITGA6
* SPP1 -> the complex of ITGA9 + ITGB1
* TNR group (TNR, TNN, TNC, TNXB) -> the complex of ITGA9 + ITGB1
* VCAM1 -> the complex of ITGB1 + ITGA4
* MADCAM1 -> the complex of ITGB1 + ITGA4
* 128334618 [CDH1] -> ITGB7
* 128342179 [ICAM1]/128342408 [ICAM1]/128347273 [ICAM1] -> the complex of ITGAL + ITGB2
* 128346561 [C3]/128347948 [C3] -> the complex of 128330236 [ITGAM] + ITGB2
* 128342179 [ICAM1]/128342408 [ICAM1]/128347273 [ICAM1] -> the complex of 128330236 [ITGAM] + ITGB2
* FGA/FGB/FGG -> the complex of 128330236 [ITGAM] + ITGB2
* FN1 -> the complex of ITGA8 + ITGB1
* VTN -> the complex of ITGA8 + ITGB1
* TNR group -> the complex of ITGA8 + ITGB1
* FBN1 -> the complex of ITGB1 + ITGA5
* SPP1 -> the complex of ITGB1 + ITGA5
* THBS3 group -> the complex of ITGB1 + ITGA5
* SPP1 -> the complex of ITGAV + ITGB1
* VTN -> the complex of ITGAV + ITGB1
* VTN -> the complex of ITGAV + ITGB3
* FN1 -> the complex of ITGAV + ITGB3
* VWF -> the complex of ITGAV + ITGB3
* SPP1 -> the complex of ITGAV + ITGB3
* COL1A1 group -> the complex of ITGA10 + ITGB1
* COL1A1 group -> the complex of ITGA11 + ITGB1
* LAMB4 group -> the complex of ITGB1 + ITGA7
* LAMB4 group -> the complex of ITGA6 + ITGB4
* FN1 -> the complex of ITGA4 + ITGB7
* FN1 -> the complex of ITGB1 + ITGA4
* SPP1 -> the complex of ITGB1 + ITGA4
* THBS3 group -> the complex of ITGB1 + ITGA4
* MADCAM1 -> the complex of ITGA4 + ITGB7
* VCAM1 -> the complex of ITGA4 + ITGB7
* 128346561 [C3]/128347948 [C3] -> ITGB2
* 128342179 [ICAM1]/128342408 [ICAM1]/128347273 [ICAM1] -> ITGB2
* FGA/FGB/FGG -> ITGB2
* VCAM1 -> ITGB2
* FGA/FGB/FGG -> ITGB2
* the complex of NPNT + 128324687 [FREM1_2] + FRAS1 -> the complex of ITGA8 + ITGB1
* FN1 -> the complex of ITGA2B + ITGB3
* VWF -> the complex of ITGA2B + ITGB3
* THBS3 group -> the complex of ITGA2B + ITGB3
* FGA/FGB/FGG -> the complex of ITGA2B + ITGB3
* THBS3 group -> the complex of ITGAV + ITGB3
* VTN -> the complex of ITGAV + ITGB5
* IBSP -> the complex of ITGAV + ITGB5
* SPP1 -> the complex of ITGAV + ITGB5
* FGA/FGB/FGG -> the complex of ITGAV + ITGB3
* TGFB1 -> the complex of ITGAV + ITGB5
* SPP1 -> the complex of ITGA4 + ITGB7
* FN1 -> ITGB2
* VTN -> the complex of ITGA2B + ITGB3
* FN1 -> the complex of ITGB6 + ITGAV
* TNR group -> the complex of ITGB6 + ITGAV
* FN1 -> the complex of ITGB8 + ITGAV
* TGFB1 -> the complex of ITGB6 + ITGAV
* TGFB1 -> the complex of ITGB8 + ITGAV
* CHAD group (CHAD, COL1A1, COL1A2, COL2A1, COL4A6, COL4A5, COL4A2, COL4A1, COL4A4, COL4A3, COL6A3, COL6A2, COL6A1, COL9A3, COL9A2, COL9A1, THBS3, COMP, THBS2, THBS4, FBN1, FGA, FGB, FGG, LAMB4, FN1, NPNT, LAMA1, LAMA2, TNR, TNN, TNC, TNXB, IBSP, LAMA3, LAMA5, LAMA4, LAMB1, LAMB2, LAMB3, LAMC1, LAMC2, RELN, SPP1, TGFB1, THBS1, VCAM1, VTN, VWF, FRAS1, MADCAM1, 128331672 [COL6A], 128331673 [COL6A], 128331674 [COL6A], 128324215 [COL9A], 128324687 [FREM1_2], 128342179 [ICAM1], 128342408 [ICAM1], 128347273 [ICAM1], 128347072 [LAMB2], 128346561 [C3], 128347948 [C3], 128334618 [CDH1]) -> the complex of ITGB1 group (ITGB1, ITGB2, ITGB3, ITGB4, ITGB5, ITGB6, ITGB7, ITGB8) + ITGA11 group (ITGA11, ITGA6, ITGA1, ITGA2, ITGA2B, ITGA3, ITGA4, ITGA5, ITGA7, ITGA9, ITGAL, ITGAV, ITGA10, ITGA8, 128330236 [ITGAM])
* the complex of ITGB1 group + ITGA11 group -> FLNA/FLNB; TLN2/TLN1; VCL; PXN; ACTN1/ACTN4; FERMT2/FERMT1/FERMT3; the complex of PARVG/PARVB/PARVA + LIMS2/LIMS1 + ILK; PTK2; SRC
* PXN -> ACTB group (ACTB, ACTG1, 128334753 [ACTB_G1], 128334754 [ACTB_G1], 128334943 [ACTB_G1], 128335037 [ACTB_G1], 128335041 [ACTB_G1], 128335052 [ACTB_G1], 128335063 [ACTB_G1])
* VCL -> ACTB group
* TLN2/TLN1 -> ACTB group
* FLNA/FLNB -> ACTB group
* the complex of PARVG/PARVB/PARVA + LIMS2/LIMS1 + ILK -> ACTB group; ARHGEF6
* ARHGEF6 -> RAC1 group (RAC1, RAC2, RAC3, 128343025 [RAC1]); CDC42
* CDC42 -> ACTB group (indirect effect)
* RAC1 group -> ACTB group (indirect effect)
* ACTN1/ACTN4 -> ACTB group
* SRC -> PIK3R3 group (PIK3R3, PIK3R1, PIK3R2, PIK3CD, PIK3CB, PIK3CA, 128330757 [PIK3CA_B_D])
* PIK3R3 group -> AKT2/AKT1/AKT3 (indirect effect)
* AKT2/AKT1/AKT3 -> MTOR (phosphorylation)
* PTK2 -> PIK3R3 group
* ILK -| GSK3B (phosphorylation)
* ILK -> AKT2/AKT1/AKT3 (phosphorylation)
* GSK3B -| CTNNB1 (phosphorylation)
* CTNNB1 -> CCND1/CCND2/CCND3 (indirect effect)
* EGF group (EGF, VEGFC, VEGFD, HGF, IGF1, PDGFA, PDGFB, PGF, PDGFC, PDGFD, VEGFB, VEGFA, 128332457 [PGF]) -> EGFR group (EGFR, ERBB2, FLT1, FLT4, IGF1R, KDR, MET, PDGFRA, PDGFRB, 128335359 [FLT1])

Genes:
* 128330757: phosphatidylinositol 4,5-bisphosphate 3-kinase catalytic subunit alpha isoform-like isoform X1 [K00922; EC 2.7.1.153]
* PIK3CD (128338505): phosphatidylinositol 4,5-bisphosphate 3-kinase catalytic subunit delta isoform isoform X1 [K00922; EC 2.7.1.153]
* PIK3CB (128350811): phosphatidylinositol 4,5-bisphosphate 3-kinase catalytic subunit beta isoform isoform X1 [K00922; EC 2.7.1.153]
* PIK3CA (128351621): phosphatidylinositol 4,5-bisphosphate 3-kinase catalytic subunit alpha isoform [K00922; EC 2.7.1.153]
* CTNNB1 (128329442): catenin beta-1 [K02105]
* PIK3R3 (128324386): phosphatidylinositol 3-kinase regulatory subunit gamma isoform X1 [K02649]
* PIK3R1 (128344776): phosphatidylinositol 3-kinase regulatory subunit alpha isoform X1 [K02649]
* PIK3R2 (128346633): phosphatidylinositol 3-kinase regulatory subunit beta isoform X1 [K02649]
* GSK3B (128343540): glycogen synthase kinase-3 beta isoform X1 [K03083; EC 2.7.11.26]
* VWF (128328174): von Willebrand factor isoform X1 [K03900]
* FGA (128327337): fibrinogen alpha chain [K03903]
* FGB (128327886): fibrinogen beta chain [K03904]
* FGG (128327707): fibrinogen gamma chain isoform X1 [K03905]
* 128346561: venom factor-like isoform X1 [K03990]
* 128347948: A.superbus venom factor 1-like isoform X1 [K03990]
* EGF (128327743): pro-epidermal growth factor isoform X1 [K04357]
* PDGFA (128336685): platelet-derived growth factor subunit A isoform X1 [K04359]
* EGFR (128329427): epidermal growth factor receptor isoform X1 [K04361; EC 2.7.10.1]
* PDGFRA (128328379): platelet-derived growth factor receptor alpha isoform X1 [K04363; EC 2.7.10.1]
* RAC1 (128336396): ras-related C3 botulinum toxin substrate 1 [K04392]
* 128343025: ras-related C3 botulinum toxin substrate 1-like [K04392]
* CDC42 (128338410): cell division control protein 42 homolog isoform X1 [K04393]
* FLNA (128343561): filamin-A isoform X1 [K04437]
* AKT2 (128332580): RAC-beta serine/threonine-protein kinase isoform X1 [K04456; EC 2.7.11.1]
* AKT1 (128339275): RAC-alpha serine/threonine-protein kinase isoform X1 [K04456; EC 2.7.11.1]
* AKT3 (128347312): RAC-gamma serine/threonine-protein kinase isoform X1 [K04456; EC 2.7.11.1]
* CCND1 (128339433): G1/S-specific cyclin-D1 [K04503]
* THBS3 (128336957): thrombospondin-3 isoform X1 [K04659]
* COMP (128341849): cartilage oligomeric matrix protein [K04659]
* THBS2 (128345370): thrombospondin-2 [K04659]
* THBS4 (128347990): thrombospondin-4 isoform X1 [K04659]
* ERBB2 (128330528): receptor tyrosine-protein kinase erbB-2 isoform X1 [K05083; EC 2.7.10.1]
* IGF1R (128334748): insulin-like growth factor 1 receptor isoform X1 [K05087; EC 2.7.10.1]
* PDGFRB (128348139): platelet-derived growth factor receptor beta isoform X1 [K05089; EC 2.7.10.1]
* 128335359: vascular endothelial growth factor receptor kdr-like isoform X1 [K05096; EC 2.7.10.1]
* FLT1 (128349372): vascular endothelial growth factor receptor 1 isoform X1 [K05096; EC 2.7.10.1]
* FLT4 (128345884): vascular endothelial growth factor receptor 3 isoform X1 [K05097; EC 2.7.10.1]
* KDR (128328417): vascular endothelial growth factor receptor 2 isoform X1 [K05098; EC 2.7.10.1]
* MET (128326781): hepatocyte growth factor receptor isoform X1 [K05099; EC 2.7.10.1]
* VEGFB (128337546): vascular endothelial growth factor B isoform X1 [K05448]
* VEGFA (128348637): vascular endothelial growth factor A isoform X1 [K05448]
* VEGFC (128328550): vascular endothelial growth factor C isoform X1 [K05449]
* VEGFD (128350167): vascular endothelial growth factor D [K05449]
* PDGFC (128326545): platelet-derived growth factor C isoform X1 [K05450]
* PDGFD (128351582): platelet-derived growth factor D [K05450]
* IGF1 (128328058): insulin-like growth factor I isoform X1 [K05459]
* HGF (128327973): hepatocyte growth factor isoform X1 [K05460]
* LAMC1 (128322486): laminin, gamma 1 [K05635]
* LAMB1 (128326322): laminin, beta 1 [K05636]
* LAMA1 (128324877): laminin, alpha 1/2 [K05637]
* LAMA2 (128340685): laminin, alpha 1/2 [K05637]
* 128334618: B-cadherin-like [K05689]
* 128334753: actin, cytoplasmic type 5-like [K05692]
* 128334754: actin, clone 302-like [K05692]
* 128334943: actin, cytoplasmic type 5-like [K05692]
* 128335037: actin, cytoplasmic type 5-like [K05692]
* 128335041: actin, clone 302-like [K05692]
* 128335052: actin, cytoplasmic type 5-like [K05692]
* 128335063: actin, cytoplasmic type 5-like [K05692]
* ACTB (128336777): actin, cytoplasmic 1 [K05692]
* ACTG1 (128342805): actin, cytoplasmic 2 [K05692]
* ACTN1 (128330271): alpha-actinin-1 isoform X1 [K05699]
* ACTN4 (128332956): alpha-actinin-4 isoform X1 [K05699]
* VCL (128349738): vinculin isoform X1 [K05700]
* SRC (128323716): proto-oncogene tyrosine-protein kinase Src isoform X1 [K05704; EC 2.7.10.2]
* FN1 (128339417): fibronectin isoform X1 [K05717]
* ITGAL (128329479): integrin alpha-L isoform X1 [K05718]
* ITGB1 (128329652): integrin beta-1 isoform X1 [K05719]
* PTK2 (128322287): focal adhesion kinase 1 isoform X1 [K05725; EC 2.7.10.2]
* ARHGEF6 (128335518): rho guanine nucleotide exchange factor 6 isoform X1 [K05729]
* PXN (128338065): paxillin [K05760]
* COL1A1 (128329733): collagen type I alpha [K06236]
* COL1A2 (128331360): collagen type I alpha [K06236]
* COL4A6 (128335274): collagen alpha-6(IV) chain isoform X1 [K06237]
* COL4A5 (128335513): collagen alpha-5(IV) chain isoform X1 [K06237]
* COL4A2 (128339623): collagen alpha-2(IV) chain isoform X1 [K06237]
* COL4A1 (128339624): collagen alpha-1(IV) chain isoform X1 [K06237]
* COL4A4 (128349774): collagen alpha-4(IV) chain isoform X1 [K06237]
* COL4A3 (128349775): collagen alpha-3(IV) chain [K06237]
* 128331672: collagen alpha-6(VI) chain-like isoform X1 [K06238]
* 128331673: collagen alpha-6(VI) chain-like isoform X1 [K06238]
* 128331674: LOW QUALITY PROTEIN: collagen alpha-6(VI) chain-like [K06238]
* COL6A3 (128339353): collagen alpha-3(VI) chain isoform X1 [K06238]
* COL6A2 (128340247): collagen alpha-2(VI) chain isoform X1 [K06238]
* COL6A1 (128340391): collagen alpha-1(VI) chain [K06238]
* LAMA3 (128321936): laminin, alpha 3/5 [K06240]
* LAMA5 (128323012): laminin, alpha 3/5 [K06240]
* LAMA4 (128349992): laminin, alpha 4 [K06241]
* LAMB2 (128347005): laminin, beta 2 [K06243]
* 128347072: laminin, beta 2 [K06243]
* LAMB3 (128323537): laminin, beta 3 [K06244]
* LAMB4 (128328411): laminin, beta 4 [K06245]
* LAMC2 (128323858): laminin, gamma 2 [K06246]
* CHAD (128347690): chondroadherin [K06248]
* RELN (128326309): reelin [K06249; EC 3.4.21.-]
* SPP1 (128325867): osteopontin [K06250]
* VTN (128336143): vitronectin isoform X1 [K06251]
* TNR (128323742): tenascin [K06252]
* TNN (128323989): tenascin [K06252]
* TNC (128339081): tenascin [K06252]
* TNXB (128343031): tenascin [K06252]
* IBSP (128327944): integrin binding sialoprotein [K06253]
* TLN2 (128334866): talin-2 isoform X1 [K06271]
* TLN1 (128342472): talin-1 isoform X1 [K06271]
* ILK (128350067): integrin-linked protein kinase isoform X1 [K06272; EC 2.7.11.1]
* PARVG (128327702): gamma-parvin isoform X1 [K06275]
* PARVB (128328096): beta-parvin isoform X1 [K06275]
* PARVA (128336940): alpha-parvin isoform X1 [K06275]
* 128330236: integrin alpha-M-like isoform X1 [K06461]
* ITGB2 (128339320): integrin beta-2 isoform X1 [K06464]
* ITGA2B (128330519): integrin alpha-IIb [K06476]
* ITGA1 (128345362): integrin alpha-1 isoform X1 [K06480]
* ITGA2 (128344963): integrin alpha-2 isoform X1 [K06481]
* ITGA3 (128331654): integrin alpha-3 isoform X1 [K06482]
* ITGA4 (128340708): integrin alpha-4 isoform X1 [K06483]
* ITGA5 (128347108): integrin alpha-5 [K06484]
* ITGA6 (128332120): integrin alpha-6 isoform X1 [K06485]
* ITGAV (128334765): integrin alpha-V isoform X1 [K06487]
* 128342179: intercellular adhesion molecule 5-like isoform X1 [K06490]
* 128342408: intercellular adhesion molecule 5-like [K06490]
* 128347273: intercellular adhesion molecule 5-like [K06490]
* ITGB3 (128331773): integrin beta-3 isoform X1 [K06493]
* ITGB4 (128344213): integrin beta-4 isoform X1 [K06525]
* VCAM1 (128325381): vascular cell adhesion protein 1 [K06527]
* ITGA7 (128347626): integrin alpha-7 isoform X1 [K06583]
* ITGA8 (128331799): integrin alpha 8 [K06584]
* ITGA9 (128329826): integrin alpha 9 [K06585]
* ITGA10 (128337561): integrin alpha 10 [K06586]
* ITGA11 (128334672): integrin alpha 11 [K06587]
* ITGB5 (128332942): integrin beta-5 isoform X1 [K06588]
* ITGB6 (128329516): integrin beta-6 isoform X1 [K06589]
* ITGB7 (128343575): integrin beta-7 isoform X1 [K06590]
* ITGB8 (128330494): integrin beta-8 isoform X1 [K06591]
* MADCAM1 (128348089): mucosal vascular addressin cell adhesion molecule 1 [K06779]
* NPNT (128327667): nephronectin [K06824]
* FBN1 (128334769): fibrillin-1 isoform X1 [K06825]
* MTOR (128338428): serine/threonine-protein kinase mTOR isoform X1 [K07203; EC 2.7.11.1]
* RAC2 (128326143): ras-related C3 botulinum toxin substrate 2 isoform X1 [K07860]
* RAC3 (128344426): ras-related C3 botulinum toxin substrate 3 [K07861]
* COL9A3 (128323606): collagen type IX alpha [K08131]
* 128324215: collagen type IX alpha [K08131]
* COL9A2 (128332900): collagen type IX alpha [K08131]
* COL9A1 (128340910): collagen type IX alpha [K08131]
* CCND2 (128326250): G1/S-specific cyclin-D2 [K10151]
* CCND3 (128322958): G1/S-specific cyclin-D3 isoform X1 [K10152]
* TGFB1 (128332607): transforming growth factor beta-1 proprotein [K13375]
* THBS1 (128328019): thrombospondin-1 isoform X1 [K16857]
* 128332457: placenta growth factor [K16859]
* PGF (128351521): placenta growth factor isoform X1 [K16859]
* FERMT1 (128340079): kindlin 1 [K17082]
* FERMT2 (128341153): kindlin 2 [K17083]
* FERMT3 (128337723): fermitin family homolog 3 isoform X1 [K17084]
* PDGFB (128327634): platelet-derived growth factor subunit B isoform X1 [K17386]
* COL2A1 (128345833): collagen type II alpha [K19719]
* LIMS2 (128349646): LIM and senescent cell antigen-like-containing domain protein 1/2 [K23354]
* LIMS1 (128351783): LIM and senescent cell antigen-like-containing domain protein 1/2 [K23354]
* FRAS1 (128326021): extracelluar matrix protein FRAS1 [K23379]
* 128324687: FRAS1-related extracelluar matrix protein 1/2 [K23380]
* FLNB (128344176): filamin-B [K27392]

This pathway is Integrin signaling - Hemicordylus capensis (graceful crag lizard).
KEGG pathway hcg04518
